MapMan bin: Carbohydrate metabolism > sucrose metabolism > biosynthesis > cytosolic phosphoglucomutase
Species: Schrenkiella parvula
Database: MapMan bin assignment (PLAZA 5.0)
Identifier: 3.1.2.5
Parent bin: Carbohydrate metabolism > sucrose metabolism > biosynthesis

Genes assigned to this bin (2):
- Sp5g25910
- Sp1g20650
